Organism: Marchantia polymorpha
Source: MapMan bin assignment (PLAZA 5.0)

Genes assigned to this bin (2):
- Mapoly0024s0027
- Mapoly0050s0019

MapMan bin: Chromatin organisation > post-translational histone modification > histone deacetylation > HD1 histone deacetylase family > class-I histone deacetylase activities > SNL-HDA19 histone deacetylase complex > associated component HDC1/Rxt3
Identifier: 12.3.2.1.1.2.5
Parent bin: Chromatin organisation > post-translational histone modification > histone deacetylation > HD1 histone deacetylase family > class-I histone deacetylase activities > SNL-HDA19 histone deacetylase complex
